Pathway: Sulfur metabolism - Nodularia sphaerocarpa
KEGG pathway nsph00920
Organism: Nodularia sphaerocarpa (Prokaryotes > Bacteria > Cyanobacteriota > Nodularia)
Derived from the reference map by orthology, which does not show that the pathway is active here.
Class: Metabolism > Energy metabolism

[Assimilatory sulfate reduction, sulfate => H2S (module M00176, complete in this genome)]
1) Sulfate <=> Adenylyl sulfate. ATP + Sulfate <=> Diphosphate + Adenylyl sulfate (R00529, EC 2.7.7.4). Catalysed by sulfate adenylyltransferase: sat (BDGGKGIB_03845).
2) Adenylyl sulfate => 3'-Phosphoadenylyl sulfate. ATP + Adenylyl sulfate <=> ADP + 3'-Phosphoadenylyl sulfate (R00509, EC 2.7.1.25). Catalysed by adenylylsulfate kinase: BDGGKGIB_04047.
3) 3'-Phosphoadenylyl sulfate => Sulfite. Thioredoxin + 3'-Phosphoadenylyl sulfate <=> Thioredoxin disulfide + Sulfite + Adenosine 3',5'-bisphosphate (R02021, EC 1.8.4.8). Catalysed by phosphoadenosine phosphosulfate reductase: cysH (BDGGKGIB_01816).
4) Sulfite <=> Hydrogen sulfide. Hydrogen sulfide + 6 Oxidized ferredoxin + 3 H2O <=> Sulfite + 6 Reduced ferredoxin + 6 H+ (R00859, EC 1.8.7.1). Catalysed by sulfite reductase (ferredoxin): sir_3 (BDGGKGIB_01999).

[Cysteine biosynthesis, serine => cysteine (module M00021, complete in this genome)]
1) L-Serine => O-Acetyl-L-serine. L-Serine + Acetyl-CoA <=> O-Acetyl-L-serine + CoA (R00586, EC 2.3.1.30). Catalysed by serine O-acetyltransferase: cysE_1 (BDGGKGIB_00191), cysE_2 (BDGGKGIB_03784).
2) O-Acetyl-L-serine + Hydrogen sulfide => L-Cysteine. O-Acetyl-L-serine + Hydrogen sulfide <=> L-Cysteine + Acetate (R00897, EC 2.5.1.47). Catalysed by cysteine synthase: cysK1_1 (BDGGKGIB_00130), cbs (BDGGKGIB_02348), cysK1_2 (BDGGKGIB_03355).

[Further reactions]
Sulfate <=> Adenylyl sulfate. ADP + Sulfate <=> Orthophosphate + Adenylyl sulfate (R00530, EC 2.7.7.5). Catalysed by sulfate adenylyltransferase (ADP) / ATP adenylyltransferase: BDGGKGIB_04495.
3'-Phosphoadenylyl sulfate => Adenylyl sulfate. 3'-Phosphoadenylyl sulfate + H2O <=> Adenylyl sulfate + Orthophosphate (R00508, EC 3.1.3.7). Catalysed by 3'(2'), 5'-bisphosphate nucleotidase: cysQ (BDGGKGIB_03173).
Thiosulfate => Sulfite. Thiosulfate + Cyanide ion <=> Sulfite + Thiocyanate (R01931, EC 2.8.1.1). Catalysed by thiosulfate/3-mercaptopyruvate sulfurtransferase: sseA (BDGGKGIB_04281).

[Other genes on the map]
sbpA (BDGGKGIB_00962): Sulfate-binding protein [K23163]
cysT (BDGGKGIB_00963): Sulfate transport system permease protein CysT [K02046]
cysW (BDGGKGIB_00964): Sulfate transport system permease protein CysW [K02047]
cysA_1 (BDGGKGIB_01474): Sulfate/thiosulfate import ATP-binding protein CysA [K02045; EC 7.3.2.3]

[Modules complete in this genome]
Cysteine biosynthesis, serine => cysteine (M00021)
Assimilatory sulfate reduction, sulfate => H2S (M00176)
